Lipoate biosynthesis in Cytobacillus gottheilii 1839

Genome GCF_018582665.1 (Bacilli); 2 of 3 orthologous groups present.

- LipA, Lipoate synthase (COG0320; EC 2.8.1.8): J1899_RS18775 (WP_066442775.1, 305 aa)
  [[Fe-S] cluster scaffold protein carrying a second [4Fe-4S](2+) cluster] + N(6)-octanoyl-L-lysyl-[protein] + 2 oxidized [2Fe-2S]-[ferredoxin] + 2 S-adenosyl-L-methionine + 4 H(+) = [[Fe-S] cluster scaffold protein] + N(6)-[(R)-dihydrolipoyl]-L-lysyl-[protein] + 4 Fe(3+) + 2 hydrogen sulfide + 2 5'-deoxyadenosine + 2 L-methionine + 2 reduced [2Fe-2S]-[ferredoxin]
- LplA, Lipoate-protein ligase A (COG0095; EC 6.3.1.20): J1899_RS07100 (WP_214478200.1, 329 aa), J1899_RS14950 (WP_066443723.1, 278 aa), J1899_RS21175 (WP_066442249.1, 281 aa)
  L-lysyl-[lipoyl-carrier protein] + (R)-lipoate + ATP = N(6)-[(R)-lipoyl]-L-lysyl-[lipoyl-carrier protein] + AMP + diphosphate + H(+)
Not found in this genome: LipB (COG0321)
